Biosynthesis of unsaturated fatty acids - Debaryomyces hansenii
KEGG pathway dha01040
Organism: Debaryomyces hansenii (Eukaryotes > Fungi > Ascomycetes > Pichiomycetes)
The steps and any description are KEGG's general ones. This genome's genes are matched to them by orthology.
Class: Metabolism > Lipid metabolism

[beta-Oxidation, peroxisome, VLCFA (module M00861, partly present)]
1. (6Z,9Z,12Z,15Z,18Z,21Z)-Tetracosahexaenoyl-CoA => (2E,6Z,9Z,12Z,15Z,18Z,21Z)-Tetracosaheptaenoyl-CoA. (6Z,9Z,12Z,15Z,18Z,21Z)-Tetracosahexaenoyl-CoA + Oxygen <=> (2E,6Z,9Z,12Z,15Z,18Z,21Z)-Tetracosaheptaenoyl-CoA + Hydrogen peroxide (R07934, EC 1.3.3.6). Catalysed by acyl-CoA oxidase: DEHA2C01078g, DEHA2D17204g, DEHA2D17248g.
2. (2E,6Z,9Z,12Z,15Z,18Z,21Z)-Tetracosaheptaenoyl-CoA => (3R,6Z,9Z,12Z,15Z,18Z,21Z)-3-Hydroxytetracosahexaenoyl-CoA. Reaction R07935. No gene is listed for this step.
3. (3R,6Z,9Z,12Z,15Z,18Z,21Z)-3-Hydroxytetracosahexaenoyl-CoA => (6Z,9Z,12Z,15Z,18Z,21Z)-3-Oxotetracosahexaenoyl-CoA. Reaction R07936. No gene is listed for this step.
4. (6Z,9Z,12Z,15Z,18Z,21Z)-3-Oxotetracosahexaenoyl-CoA => (4Z,7Z,10Z,13Z,16Z,19Z)-Docosahexaenoyl-CoA. (4Z,7Z,10Z,13Z,16Z,19Z)-Docosahexaenoyl-CoA + Acetyl-CoA <=> CoA + (6Z,9Z,12Z,15Z,18Z,21Z)-3-Oxotetracosahexaenoyl-CoA (R07937, EC 2.3.1.16). Catalysed by acetyl-CoA acyltransferase 1: DEHA2B16368g, DEHA2D18480g, DEHA2E18282g.
5. New starting compound: (6Z,9Z,12Z,15Z,18Z)-Tetracosapentaenoyl-CoA => (2E,6Z,9Z,12Z,15Z,18Z)-Tetracosahexaenoyl-CoA. (6Z,9Z,12Z,15Z,18Z)-Tetracosapentaenoyl-CoA + Oxygen <=> (2E,6Z,9Z,12Z,15Z,18Z)-Tetracosahexaenoyl-CoA + Hydrogen peroxide (R07950, EC 1.3.3.6). Catalysed by acyl-CoA oxidase: DEHA2C01078g, DEHA2D17204g, DEHA2D17248g.
6. (2E,6Z,9Z,12Z,15Z,18Z)-Tetracosahexaenoyl-CoA => (3R,6Z,9Z,12Z,15Z,18Z)-3-Hydroxytetracosapentaenoyl-CoA. Reaction R07951. No gene is listed for this step.
7. (3R,6Z,9Z,12Z,15Z,18Z)-3-Hydroxytetracosapentaenoyl-CoA => (6Z,9Z,12Z,15Z,18Z)-3-Oxotetracosapentaenoyl-CoA. Reaction R07952. No gene is listed for this step.
8. (6Z,9Z,12Z,15Z,18Z)-3-Oxotetracosapentaenoyl-CoA => (4Z,7Z,10Z,13Z,16Z)-Docosapentaenoyl-CoA. (4Z,7Z,10Z,13Z,16Z)-Docosapentaenoyl-CoA + Acetyl-CoA <=> CoA + (6Z,9Z,12Z,15Z,18Z)-3-Oxotetracosapentaenoyl-CoA (R07953, EC 2.3.1.16). Catalysed by acetyl-CoA acyltransferase 1: DEHA2B16368g, DEHA2D18480g, DEHA2E18282g.

[Further reactions]
Palmitoyl-CoA => 3-Oxostearoyl-CoA + CO2 + CoA. Malonyl-CoA + Palmitoyl-CoA <=> 3-Oxostearoyl-CoA + CoA + CO2 (R07758, EC 2.3.1.199). Catalysed by fatty acid elongase 2: DEHA2G10054g; fatty acid elongase 3: DEHA2G05478g.
3-Oxostearoyl-CoA + NADPH + H+ => NADP+ + 3-Hydroxyoctadecanoyl-CoA. 3-Oxostearoyl-CoA + NADPH + H+ <=> 3-Hydroxyoctadecanoyl-CoA + NADP+ (R07759, EC 1.1.1.330). Catalysed by 17beta-estradiol 17-dehydrogenase / very-long-chain 3-oxoacyl-CoA reductase: DEHA2G10780g.
3-Hydroxyoctadecanoyl-CoA => (2E)-Octadecenoyl-CoA. 3-Hydroxyoctadecanoyl-CoA <=> (2E)-Octadecenoyl-CoA + H2O (R07760, EC 4.2.1.134). Catalysed by very-long-chain (3R)-3-hydroxyacyl-CoA dehydratase: DEHA2C17424g, DEHA2C17446g.
NADPH + H+ + (2E)-Octadecenoyl-CoA => Stearoyl-CoA. (2E)-Octadecenoyl-CoA + NADPH + H+ <=> Stearoyl-CoA + NADP+ (R07761, EC 1.3.1.93). Catalysed by very-long-chain enoyl-CoA reductase: DEHA2B00968g.
Stearoyl-CoA => Oleoyl-CoA. Stearoyl-CoA + 2 Ferrocytochrome b5 + Oxygen + 2 H+ <=> Oleoyl-CoA + 2 Ferricytochrome b5 + 2 H2O (R02222, EC 1.14.19.1). Catalysed by stearoyl-CoA desaturase (Delta-9 desaturase): DEHA2F03872g, DEHA2F24002g.
Links Oleoyl-CoA and Linoleoyl-CoA. Oleoyl-CoA + 2 Ferrocytochrome b5 + Oxygen + 2 H+ <=> Linoleoyl-CoA + 2 Ferricytochrome b5 + 2 H2O (R11043, EC 1.14.19.6). Catalysed by omega-6 fatty acid desaturase / acyl-lipid omega-6 desaturase (Delta-12 desaturase): DEHA2G05346g.
Links Linoleoyl-CoA and (9Z,12Z,15Z)-Octadecatrienoyl-CoA. Linoleoyl-CoA + 2 Ferrocytochrome b5 + Oxygen + 2 H+ <=> (9Z,12Z,15Z)-Octadecatrienoyl-CoA + 2 Ferricytochrome b5 + 2 H2O (R12205, EC 1.14.19.-). Catalysed by omega-3 fatty acid desaturase (Delta-15 desaturase): DEHA2E14542g.
Palmitoyl-CoA => Palmitoleoyl-CoA. Palmitoyl-CoA + 2 Ferrocytochrome b5 + Oxygen + 2 H+ <=> Palmitoleoyl-CoA + 2 Ferricytochrome b5 + 2 H2O (R12173, EC 1.14.19.1). Catalysed by stearoyl-CoA desaturase (Delta-9 desaturase): DEHA2F03872g, DEHA2F24002g.

[Modules complete in this genome]
Fatty acid elongation in endoplasmic reticulum (M00415)
